EIF4G3
Organism: Homo sapiens
Evidence: text mining, prediction, high-throughput screens or automatic expansion of pathway diagrams; not curated as such by hand
Identifier: O43432
Protein name: Eukaryotic translation initiation factor 4 gamma 3

Text-mined or predicted regulation:
- CALM1 (Calmodulin-1) acts on EIF4G3 [REACH; PMID 21541224]
- CALM2 (Calmodulin-2) acts on EIF4G3 [REACH; PMID 21541224]
- CALM3 (Calmodulin-3) acts on EIF4G3 [REACH; PMID 21541224]
- DEAF1 (Deformed epidermal autoregulatory factor 1 homolog) induces transcription of EIF4G3 [ExTRI, ReMap, DoRothEA confidence D; PMID 22923498]
- E2F4 (Transcription factor E2F4) regulates transcription of EIF4G3 [PAZAR, DoRothEA confidence D; PMID 21247883]
- ETS1 (Protein C-ets-1) regulates transcription of EIF4G3 [PAZAR, DoRothEA confidence D; PMID 20019798]
- GATA2 (Endothelial transcription factor GATA-2) regulates transcription of EIF4G3 [PAZAR, DoRothEA confidence D; PMID 21808000]
- TAL1 (T-cell acute lymphocytic leukemia protein 1) regulates transcription of EIF4G3 [PAZAR, DoRothEA confidence D; PMID 21795385]
- TP53 (Cellular tumor antigen p53) regulates transcription of EIF4G3 [PAZAR, DoRothEA confidence D; PMID 21394211]
- Transcription factors without a cited paper, each regulates transcription of EIF4G3: ADNP, CEBPB, CEBPG, FOXO1, GATA1, GTF2B, IRF9, PDX1, POU2F1, RUNX1, SMAD1, TCF7, TERF1, TP73, ZNF318 [ReMap, DoRothEA confidence D]; ATF4, MAFK [HOCOMOCO, ReMap, DoRothEA confidence C]; CEBPA, CTCF, EGR1, ESR1, FOS, FOXA1, GATA3, HNF4A, PRDM14, TFAP2C, ZNF263 [PAZAR, DoRothEA confidence D]; FOXP1 [HOCOMOCO, PAZAR, ReMap, DoRothEA confidence B]; MAFG [ARACNe-GTEx, HOCOMOCO, JASPAR, ReMap, DoRothEA confidence B]; ONECUT1 [HOCOMOCO, JASPAR, ReMap, DoRothEA confidence C]; SOX2, SPI1 [PAZAR, ReMap, DoRothEA confidence B]; STAT1 [ARACNe-GTEx, PAZAR, DoRothEA confidence D]; ZNF384 [JASPAR, ReMap, DoRothEA confidence C]
- Phosphorylation at Ser1156 by CALM3 [REACH; PMID 21541224]; CALM2 [REACH; PMID 21541224]; CALM1 [REACH; PMID 21541224]